Upstream protein: Gadd45b
Organism: Mus musculus (translated from human by orthology)
Modification: phosphorylation
Evidence: text mining, prediction, high-throughput screens or automatic expansion of pathway diagrams; not curated as such by hand; the effect may be indirect
Protein name: Growth arrest and DNA damage-inducible protein GADD45 beta

Proteins and sites reported downstream:
Map2k3: Ser218 [NCI-PID; PMID 11175814, 12213961]; Thr222 [NCI-PID; PMID 11175814, 12213961]
Map2k6: Ser207 [NCI-PID; PMID 11175814, 12213961]; Thr211 [NCI-PID; PMID 11175814, 12213961]